EMBL GEMs Facklamia ignava CCUG 37419: Murein Biosynthesis
Organism: Facklamia ignava CCUG 37419
6 reactions and 5 genes.
The model file names no subsystems; reactions are grouped by the subsystem or pathway that their identifiers have in BiGG, VMH, KEGG or MetaCyc, so a group may be only a fragment of its pathway.

- 2 Undecaprenyl-diphospho-N-acetylmuramoyl-(N-acetylglucosamine)-L-ala-D-glu-meso-2,6-diaminopimeloyl-D-ala-D-ala [cytosol] → 2 H+ [cytosol] + 2 Undecaprenyl diphosphate [cytosol] + Two linked disacharide pentapeptide murein units (uncrosslinked, middle of chain) [periplasm]. Murein polymerizing transglycosylase, encoded by WP_006701059.1 or WP_051007491.1.
- Two linked disacharide pentapeptide murein units (uncrosslinked, middle of chain) → D-Alanine + Two disacharide linked murein units, pentapeptide crosslinked tetrapeptide (A2pm->D-ala) (middle of chain) in the periplasm. Murein crosslinking transpeptidase 1A:(A2pm->D-ala) (periplasm), encoded by WP_006701372.1.
- H2O + Two disacharide linked murein units, pentapeptide crosslinked tetrapeptide (A2pm->D-ala) (middle of chain) → D-Alanine + Two disacharide linked murein units, tetrapeptide corsslinked tetrapeptide (A2pm->D-ala) (middle of chain) in the periplasm. Murein D,D-carboxypeptidase (murein5px4p) (periplasm) (EC 3.4.16.4), encoded by WP_006701511.1 or WP_006702124.1.
- H2O + Two linked disacharide pentapeptide murein units (uncrosslinked, middle of chain) → D-Alanine + Two linked disacharide pentapeptide and tetrapeptide murein units (uncrosslinked, middle of chain) in the periplasm. Murein D,D-carboxypeptidase (murein5p5p) (periplasm) (EC 3.4.16.4), encoded by WP_006701511.1 or WP_006702124.1.
- H2O + Two linked disacharide pentapeptide and tetrapeptide murein units (uncrosslinked, middle of chain) → D-Alanine + Two linked disacharide tetrapeptide murein units (uncrosslinked, middle of chain) in the periplasm. Murein D,D-carboxypeptidase (murein5p4p) (periplasm) (EC 3.4.16.4), encoded by WP_006701511.1 or WP_006702124.1.
- H2O + Two linked disacharide tetrapeptide murein units (uncrosslinked, middle of chain) → D-Alanine + Two linked disacharide tetrapeptide and tripeptide murein units (uncrosslinked, middle of chain) in the periplasm. Murein L,D-carboxypeptidase (murein4p4p) (periplasm) (EC 3.4.17.13), no gene assigned.

Genes: WP_006701372.1, WP_006701511.1, WP_006702124.1, WP_006701059.1, WP_051007491.1